Organism: Actinidia chinensis
Source: MapMan bin assignment (PLAZA 5.0)

Basal transcription factor (6):
Actinidia31731, Actinidia18206, Actinidia34200, Actinidia05419, Actinidia24515, Actinidia05831

Transcription factor (50):
Actinidia00031, Actinidia00032, Actinidia00033, Actinidia00043, Actinidia00044, Actinidia00045, Actinidia00093, Actinidia00525, Actinidia00676, Actinidia00677, Actinidia00679, Actinidia00680, Actinidia00681, Actinidia00682, Actinidia04811, Actinidia05032, Actinidia05749, Actinidia07389, Actinidia09169, Actinidia12293, Actinidia12586, Actinidia12655, Actinidia12657, Actinidia14307, Actinidia14308,
Actinidia15630, Actinidia17265, Actinidia17820, Actinidia17982, Actinidia20590, Actinidia21896, Actinidia22375, Actinidia24382, Actinidia25102, Actinidia26527, Actinidia27198, Actinidia27199, Actinidia28281, Actinidia29417, Actinidia30762, Actinidia30891, Actinidia30908, Actinidia32054, Actinidia33144, Actinidia33145, Actinidia33406, Actinidia34631, Actinidia36104, Actinidia38576, Actinidia40248

MapMan bin: RNA biosynthesis > organelle machinery > transcriptional regulation
Identifier: 15.6.2
Parent bin: RNA biosynthesis > organelle machinery
Child terms with annotated genes: RNA biosynthesis > organelle machinery > transcriptional regulation > basal transcription factor (Sigma) (6); RNA biosynthesis > organelle machinery > transcriptional regulation > transcription factor (mTERF) (50)
